Degradation of flavonoids - Gordonia mangrovi
KEGG pathway gmg00946
Organism: Gordonia mangrovi (Prokaryotes > Bacteria > Actinomycetota > Gordonia)
Genes are placed on KEGG's reference pathway by orthology. The organism may not use every step.
Class: Metabolism > Biosynthesis of other secondary metabolites

Flavonoids are polyphenolic compounds with the C6-C3-C6 skeleton structure. Natural flavonoids, including their O-glycoside and C-glycoside forms, are synthesized as plant secondary metabolites and thus ubiquitously found in foods of plant origin. Because of the potential health benefits of dietary flavonoids, there has been much interest in characterizing the involvement of gut microbiome and identifying key metabolites and their interactions. For example, equol metabolized from soy products is known to have estrogenic activity.

Reactions:
- Daidzin => Daidzein. Daidzin + H2O <=> Daidzein + beta-D-Glucose (R13051, EC 3.2.1.21). Catalysed by beta-glucosidase: NWF22_00560, NWF22_02195.
- Genistin => Genistein. Genistin + H2O <=> Genistein + beta-D-Glucose (R13052, EC 3.2.1.21). Catalysed by beta-glucosidase: NWF22_00560, NWF22_02195.
- Isoquercitrin => Quercetin. Isoquercitrin + H2O <=> Quercetin + beta-D-Glucose (R13065, EC 3.2.1.21). Catalysed by beta-glucosidase: NWF22_00560, NWF22_02195.
- Naringenin 7-O-beta-D-glucoside => Naringenin. Naringenin 7-O-beta-D-glucoside + H2O <=> Naringenin + beta-D-Glucose (R13081, EC 3.2.1.21). Catalysed by beta-glucosidase: NWF22_00560, NWF22_02195.
